Hydrogen sulfide biosynthesis in Desulfobacter postgatei 2ac9

Class: Sulfur metabolism. Proteins placed by automatic annotation (unreviewed entries).

Sub-pathway: sulfite from sulfate
Step 1 of 3: sulfate adenylyltransferase (EC 2.7.7.4); adenylyl-sulfate kinase (EC 2.7.1.25). Genes: cysC (DespoDRAFT_00811, I5AZY2)
  sulfate + ATP + H(+) = adenosine 5'-phosphosulfate + diphosphate [RHEA:18133]
  adenosine 5'-phosphosulfate + ATP = 3'-phosphoadenylyl sulfate + ADP + H(+) [RHEA:24152]
Step 2 of 3: adenylyl-sulfate kinase (EC 2.7.1.25). Genes: DespoDRAFT_03111 (I5B5Z6)
  adenosine 5'-phosphosulfate + ATP = 3'-phosphoadenylyl sulfate + ADP + H(+) [RHEA:24152]
